EMBL GEMs Paraburkholderia megapolitana LMG 23650: Nitrogen metabolism
Organism: Paraburkholderia megapolitana LMG 23650
11 reactions and 13 genes.
The model file names no subsystems; reactions are grouped by the subsystem or pathway that their identifiers have in BiGG, VMH, KEGG or MetaCyc, so a group may be only a fragment of its pathway.

reaction | equation | compartment | EC | gene rule | PMID
Agmatine deaminase | Agmatine + H2O => H+ + Ammonium + N-Carbamoylputrescine | cytosol | 3.5.3.12 | WP_091012055.1 | -
N-carbamoylputrescine amidohydrolase | 2 H+ + 2 H2O + N-Carbamoylputrescine => Bicarbonate + Ammonium + Putrescine | cytosol | - | WP_091014352.1 | -
Cyanate aminohydrolase | Cyanate + 3 H+ + Bicarbonate => 2 CO2 + Ammonium | cytosol | 4.2.1.104 | WP_091014921.1 | -
Allantoinase | Allantoin + H2O => Allantoate + H+ | cytosol | 3.5.2.5 | WP_091013635.1 | -
GLYCL 2 | CO2 + 5,10-Methylenetetrahydrofolate + Nicotinamide adenine dinucleotide - reduced + Ammonium => Glycine + Nicotinamide adenine dinucleotide + 5,6,7,8-Tetrahydrofolate | cytosol | 2.1.2.10 | WP_091010550.1 or WP_091017097.1 | -
Carboxylic acid dissociation | CO2 + H2O <=> Carbonic acid | cytosol | - | WP_091006446.1 or WP_091006450.1 | -
Nitric oxide dioxygenase | Nicotinamide adenine dinucleotide - reduced + 2 Nitric oxide + 2 O2 => H+ + Nicotinamide adenine dinucleotide + 2 Nitrate | cytosol | 1.14.12.17 | WP_091012951.1 or WP_091016189.1 | -
Ferredoxin-nitrate reductase | 2 H+ + Nitrate + 2 Reduced ferredoxin => H2O + Nitrite + 2 Oxidized ferredoxin | cytosol | 1.7.7.2 | WP_091007171.1 | -
Nitrate reductase (Cytochrome c) periplasmic | 4 H+ [cytosol] + Nitrate [cytosol] + 2 Ferrocytochrome C [cytosol] => H2O [cytosol] + Nitrite [cytosol] + 2 H+ [periplasm] + 2 Ferricytochrome c [cytosol] | several | - | - | -
Nitric oxide dioxygenase | Nicotinamide adenine dinucleotide phosphate - reduced + 2 Nitric oxide + 2 O2 => H+ + Nicotinamide adenine dinucleotide phosphate + 2 Nitrate | cytosol | 1.14.12.17 | WP_091012951.1 or WP_091016189.1 | -
Ureidoglycolate hydrolase | 2 H+ + H2O + (-)-Ureidoglycolate => CO2 + Glyoxylate + 2 Ammonium | cytosol | 3.5.3.19 | WP_091010139.1 or WP_091014747.1 | -

Genes: WP_091012055.1, WP_091013635.1, WP_091014352.1, WP_091014921.1, WP_091010550.1, WP_091017097.1, WP_091006446.1, WP_091006450.1, WP_091007171.1, WP_091012951.1, WP_091016189.1, WP_091010139.1, WP_091014747.1